AMP biosynthesis via de novo pathway in Iningainema tapete BLCC-T55

Class: Purine metabolism. Proteins placed by automatic annotation (unreviewed entries).

Sub-pathway: AMP from IMP
Step 1 of 2: adenylosuccinate synthase (EC 6.3.4.4). Genes: purA (ICL16_41150, A0A8J6XU31)
  IMP + L-aspartate + GTP = N(6)-(1,2-dicarboxyethyl)-AMP + GDP + phosphate + 2 H(+) [RHEA:15753]
Step 2 of 2: adenylosuccinate lyase (EC 4.3.2.2). Genes: ICL16_27695 (A0A8J7CG20)
  (2S)-2-[5-amino-1-(5-phospho-beta-D-ribosyl)imidazole-4-carboxamido]succinate = 5-amino-1-(5-phospho-beta-D-ribosyl)imidazole-4-carboxamide + fumarate [RHEA:23920]
  N(6)-(1,2-dicarboxyethyl)-AMP = fumarate + AMP [RHEA:16853]
